Pathway: Virion - Hepatitis viruses - Anolis sagrei ordinatus (Brown anole)
KEGG pathway asao03272
Organism: Anolis sagrei ordinatus (Brown anole) (Eukaryotes > Animals > Reptiles > Squamata)
The steps and any description are KEGG's general ones. This genome's genes are matched to them by orthology.
Class: Genetic Information Processing > Information processing in viruses

Genes
DPP4 (132767376): dipeptidyl peptidase 4 [K01278; EC 3.4.14.5]
EGFR (132778525): epidermal growth factor receptor [K04361; EC 2.7.10.1]
CLDN20 (132761075): claudin-20 [K06087]
CLDN2 (132762921): claudin-2 [K06087]
132763315: claudin-3-like [K06087]
CLDN3 (132763316): claudin-3 [K06087]
132763317: claudin-4-like [K06087]
132763882: claudin-9-like [K06087]
CLDN19 (132764713): claudin-19 [K06087]
132764913: claudin-16-like [K06087]
CLDN23 (132766510): claudin-23 [K06087]
CLDN16 (132769823): claudin-16 [K06087]
CLDN18 (132769870): claudin-18 [K06087]
CLDN14 (132770017): claudin-14 [K06087]
132770021: claudin-8-like [K06087]
132770022: claudin-8-like [K06087]
CLDN34 (132770231): claudin-34 [K06087]
CLDN1 (132770369): claudin-1 [K06087]
CLDN11 (132770511): claudin-11 [K06087]
132770827: claudin-15-like isoform X1 [K06087]
CLDN10 (132771448): claudin-10 [K06087]
132775454: putative claudin-24 [K06087]
CLDN7 (132777534): claudin-7 [K06087]
CLDN15 (132777686): claudin-15 [K06087]
132777994: claudin-9-like [K06087]
132777995: claudin-4-like [K06087]
CLDN12 (132778864): claudin-12 [K06087]
CLDN5 (132781597): claudin-5 [K06087]
132782520: claudin-22-like [K06087]
OCLN (132767097): occludin [K06088]
132781735: occludin [K06088]
HSPG2 (132764999): basement membrane-specific heparan sulfate proteoglycan core protein [K06255]
CD9 (132777205): CD9 antigen [K06460]
CD63 (132768240): CD63 antigen [K06497]
132774650: tetraspanin-6-like [K06497]
CD81 (132770972): CD81 antigen [K06508]
LAMP2 (132763062): lysosome-associated membrane glycoprotein 2 isoform X1 [K06528]
LAMP1 (132771522): lysosome-associated membrane glycoprotein 1 [K06528]
EPCAM (132761564): epithelial cell adhesion molecule [K06737]
TACSTD2 (132773981): tumor-associated calcium signal transducer 2 [K06737]
TSG101 (132770795): tumor susceptibility gene 101 protein [K12183]
CHMP4B (132773240): charged multivesicular body protein 4b [K12194]
VPS4B (132774531): vacuolar protein sorting-associated protein 4B [K12196]
VPS4A (132782970): vacuolar protein sorting-associated protein 4A [K12196]
CHMP1B (132763002): charged multivesicular body protein 1b [K12197]
CHMP1A (132783020): charged multivesicular body protein 1a [K12197]
PDCD6IP (132778581): programmed cell death 6-interacting protein isoform X1 [K12200]
LDLR (132768007): low-density lipoprotein receptor [K12473]
SCARB1 (132781367): scavenger receptor class B member 1 isoform X1 [K13885]
CHMP7 (132782376): charged multivesicular body protein 7 isoform X1 [K15053]
IST1 (132783042): IST1 homolog isoform X1 [K19476]
TGOLN2 (132782302): trans-Golgi network integral membrane protein [K27870]
